Regulon: maker-scaffold520-augustus-gene-1.42 targets
Species: Eragrostis tef
Database: PlantRegMap
Method: promoter motif matches that lie in conserved elements or pass the FunTFBS conservation filter

Targets with a functional binding site (FunTFBS) (32):
augustus_masked-scaffold13047-abinit-gene-0.2, augustus_masked-scaffold16540-abinit-gene-0.7, maker-scaffold10091-augustus-gene-0.20, maker-scaffold1017-snap-gene-0.27, maker-scaffold10973-augustus-gene-0.6, maker-scaffold1389-augustus-gene-0.39, maker-scaffold141-snap-gene-0.42, maker-scaffold14472-snap-gene-0.32, maker-scaffold1477-augustus-gene-0.22, maker-scaffold1587-augustus-gene-0.25, maker-scaffold1757-augustus-gene-1.47, maker-scaffold206-snap-gene-1.26, maker-scaffold2130-augustus-gene-2.29, maker-scaffold2893-augustus-gene-0.32, maker-scaffold2900-augustus-gene-0.40, maker-scaffold3119-augustus-gene-0.25, maker-scaffold3569-snap-gene-1.31, maker-scaffold4128-augustus-gene-0.32, maker-scaffold4723-augustus-gene-1.34, maker-scaffold5161-snap-gene-0.20, maker-scaffold5475-snap-gene-0.31, maker-scaffold5766-snap-gene-0.30, maker-scaffold6992-snap-gene-0.11, maker-scaffold7388-augustus-gene-1.32, maker-scaffold8308-augustus-gene-0.3,
maker-scaffold8685-snap-gene-0.22, maker-scaffold9493-snap-gene-0.17, maker-scaffold9629-snap-gene-0.23, maker-scaffold991-snap-gene-0.27, snap_masked-scaffold11546-abinit-gene-0.32, snap_masked-scaffold1585-abinit-gene-1.37, snap_masked-scaffold1769-abinit-gene-1.9

Targets with a motif in a conserved element (50):
maker-scaffold6491-augustus-gene-0.22, augustus_masked-scaffold7134-abinit-gene-0.4, maker-scaffold4711-snap-gene-0.15, maker-scaffold616-augustus-gene-2.44, augustus_masked-scaffold14030-abinit-gene-0.5, maker-scaffold1622-augustus-gene-0.33, maker-scaffold214-augustus-gene-0.35, snap_masked-scaffold7874-abinit-gene-0.17, maker-scaffold1641-snap-gene-0.41, maker-scaffold6342-snap-gene-0.39, maker-scaffold3692-snap-gene-0.58, maker-scaffold377-augustus-gene-0.17, maker-scaffold3167-snap-gene-0.46, maker-scaffold2176-augustus-gene-1.36, maker-scaffold2131-augustus-gene-0.20, maker-scaffold8505-augustus-gene-0.23, augustus_masked-scaffold2976-abinit-gene-1.0, augustus_masked-scaffold5368-abinit-gene-1.0, maker-scaffold4359-augustus-gene-0.21, snap_masked-scaffold115-abinit-gene-0.11, maker-scaffold13016-snap-gene-0.21, maker-scaffold5751-augustus-gene-0.39, maker-scaffold460-snap-gene-1.43, maker-scaffold7579-snap-gene-0.3, maker-scaffold3087-augustus-gene-0.40,
maker-scaffold232-augustus-gene-0.8, maker-scaffold2976-augustus-gene-1.11, augustus_masked-scaffold271-abinit-gene-4.2, maker-scaffold1588-augustus-gene-0.18, maker-scaffold4928-snap-gene-0.34, maker-scaffold2893-augustus-gene-0.31, maker-scaffold5471-snap-gene-0.37, maker-scaffold10080-augustus-gene-0.39, maker-scaffold51-snap-gene-2.37, maker-scaffold1084-augustus-gene-1.27, maker-scaffold4382-augustus-gene-0.33, maker-scaffold213-augustus-gene-0.21, maker-scaffold9786-augustus-gene-0.32, maker-scaffold5768-augustus-gene-2.13, maker-scaffold1407-snap-gene-3.11, maker-scaffold4431-augustus-gene-2.27, snap_masked-scaffold6345-abinit-gene-1.11, snap_masked-scaffold10273-abinit-gene-0.13, maker-scaffold6441-snap-gene-0.27, maker-scaffold3678-snap-gene-0.33, maker-scaffold6788-augustus-gene-0.8, maker-scaffold11060-snap-gene-0.39, maker-scaffold926-snap-gene-1.17, maker-scaffold2018-snap-gene-1.41, maker-scaffold7989-augustus-gene-1.31
